Pathway: Vancomycin resistance - Rickettsia akari
KEGG pathway rak01502
Organism: Rickettsia akari (Prokaryotes > Bacteria > Alphaproteobacteria > Rickettsia)
Genes are placed on KEGG's reference pathway by orthology. The organism may not use every step.
Class: Human Diseases > Drug resistance: antimicrobial

Genes:
  ddl (A1C_01810): D-alanine--D-alanine ligase [K01921; EC 6.3.2.4]
  A1C_00730: alanine racemase [K01775; EC 5.1.1.1]
  A1C_04665: UDP-N-acetylmuramoylalanyl-D-glutamyl-2,6-diaminopimelate--D-alanyl-D-alanyl ligase [K01929; EC 6.3.2.10]
  A1C_04660: phospho-N-acetylmuramoyl-pentapeptide-transferase [K01000; EC 2.7.8.13]
  murG (A1C_03060): N-acetylglucosaminyl transferase [K02563; EC 2.4.1.227]
